Organism: Oryza sativa ssp. japonica
Source: MapMan bin assignment (PLAZA 5.0)

Genes assigned to this bin (2):
- LOC4336837 (uncharacterized LOC4336837)
- Os02g0694700

MapMan bin: Protein homeostasis > ubiquitin-proteasome system > ubiquitin-fold protein conjugation > ubiquitin conjugation (ubiquitylation) > ubiquitin-ligase E3 activities > RBR-type E3 ligase activities > E3 ubiquitin ligase (ARA54)
Identifier: 19.2.2.1.4.4.2
Parent bin: Protein homeostasis > ubiquitin-proteasome system > ubiquitin-fold protein conjugation > ubiquitin conjugation (ubiquitylation) > ubiquitin-ligase E3 activities > RBR-type E3 ligase activities
